Ligand: PROK2
Organism: Macaca mulatta

Receptors in cell-cell communication lists:
1. PROKR1: listed by ConnectomeDB2025; inferred from the human pair; PMID 12054613, 15772293
2. PROKR2: listed by ConnectomeDB2025; inferred from the human pair; PMID 12024206, 12054613, 15772293